A KEGG organism pathway
Organism: Moschus berezovskii (Chinese forest musk deer) (Eukaryotes > Animals > Mammals > Artiodactyla)
Projected from a reference pathway through KEGG orthologs, so not all of it need apply to this organism.

Reaction sequence 1
Step 1: [Protein]-L-serine + UDP-N-acetyl-D-galactosamine => Tn antigen. UDP-N-acetyl-D-galactosamine + [Protein]-L-serine <=> UDP + Tn antigen (R05907, EC 2.4.1.41). Catalysed by polypeptide N-acetylgalactosaminyltransferase: GALNT6 (129535774), GALNT8 (129535937), GALNT4 (129537234), GALNT3 (129537905), GALNT5 (129538181), GALNT13 (129538238), GALNT14 (129539236), GALNT9 (129542560), GALNT17 (129545595), GALNT15 (129549579), GALNT1 (129549689), GALNTL5 (129552177), GALNT1 (129552573), GALNT11 (129552801), GALNT18 (129554509), GALNT2 (129555909), GALNT12 (129556856), GALNTL6 (129557473), GALNT7 (129557475), GALNT10 (129558120), GALNT16 (129562626).
Step 2: Tn antigen => Thomsen-Friedenreich antigen. UDP-D-galactose + Tn antigen <=> UDP + Thomsen-Friedenreich antigen (R05908, EC 2.4.1.122). Catalysed by glycoprotein-N-acetylgalactosamine 3-beta-galactosyltransferase: C1GALT1 (129552247); C1GALT1-specific chaperone 1: 129541065, 129551141, C1GALT1C1 (129564485).
Step 3: Thomsen-Friedenreich antigen => (Gal)1 (GalNAc)1 (GlcNAc)1 (Ser/Thr)1. UDP-N-acetyl-D-glucosamine + Thomsen-Friedenreich antigen <=> UDP + G00025 (R05912, EC 2.4.1.102). Catalysed by beta-1,3-galactosyl-O-glycosyl-glycoprotein beta-1,6-N-acetylglucosaminyltransferase: GCNT1 (129556762); N-acetylglucosaminyltransferase 3, mucin type: GCNT3 (129562428); beta-1,6-N-acetylglucosaminyltransferase 4: GCNT4 (129562935).
Step 4: From the product of step 1: Tn antigen => (GalNAc)1 (GlcNAc)1 (Ser/Thr)1. UDP-N-acetyl-D-glucosamine + Tn antigen <=> UDP + G00028 (R05909, EC 2.4.1.147). Catalysed by acetylgalactosaminyl-O-glycosyl-glycoprotein beta-1,3-N-acetylglucosaminyltransferase: B3GNT6 (129554041).
Step 5: (GalNAc)1 (GlcNAc)1 (Ser/Thr)1 => (GalNAc)1 (GlcNAc)2 (Ser/Thr)1. UDP-N-acetyl-D-glucosamine + G00028 <=> UDP + G00029 (R05915, EC 2.4.1.148). Catalysed by N-acetylglucosaminyltransferase 3, mucin type: GCNT3.
Step 6: From the product of step 1: Tn antigen => (GalNAc)1 (GlcNAc)1 (Ser/Thr)1. UDP-N-acetyl-D-glucosamine + Tn antigen <=> UDP + G00031 (R05910, EC 2.4.1.102). Catalysed by beta-1,3-galactosyl-O-glycosyl-glycoprotein beta-1,6-N-acetylglucosaminyltransferase: GCNT1.

Further reactions
- Tn antigen => Sialyl-Tn antigen. CMP-N-acetylneuraminate + Tn antigen <=> CMP + Sialyl-Tn antigen (R05911, EC 2.4.3.3). Catalysed by alpha-N-acetylgalactosaminide alpha-2,6-sialyltransferase (sialyltransferase 7A): ST6GALNAC1 (129538046).
- Thomsen-Friedenreich antigen => Sialyl T antigen. CMP-N-acetylneuraminate + Thomsen-Friedenreich antigen <=> CMP + Sialyl T antigen (R05913, EC 2.4.3.4). Catalysed by beta-galactoside alpha-2,3-sialyltransferase (sialyltransferase 4A): ST3GAL1 (129560496); beta-galactoside alpha-2,3-sialyltransferase (sialyltransferase 4B): ST3GAL2 (129547279).
- Sialyl T antigen => (Gal)1 (GalNAc)1 (Neu5Ac)2 (Ser/Thr)1. CMP-N-acetylneuraminate + Sialyl T antigen <=> CMP + G00027 (R05914, EC 2.4.3.3, 2.4.3.7). Catalysed by N-acetylgalactosaminide alpha-2,6-sialyltransferase (sialyltransferase 7C): ST6GALNAC3 (129541267); N-acetylgalactosaminide alpha-2,6-sialyltransferase (sialyltransferase 7D): ST6GALNAC4 (129539672); alpha-N-acetylgalactosaminide alpha-2,6-sialyltransferase (sialyltransferase 7A): ST6GALNAC1; alpha-N-acetylgalactosaminide alpha-2,6-sialyltransferase (sialyltransferase 7B): ST6GALNAC2 (129544683).
- Thomsen-Friedenreich antigen => (Gal)1 (GalNAc)1 (Neu5Ac)1 (Ser/Thr)1. CMP-N-acetylneuraminate + Thomsen-Friedenreich antigen <=> CMP + G10794 (R12704, EC 2.4.3.3). Catalysed by alpha-N-acetylgalactosaminide alpha-2,6-sialyltransferase (sialyltransferase 7A): ST6GALNAC1; alpha-N-acetylgalactosaminide alpha-2,6-sialyltransferase (sialyltransferase 7B): ST6GALNAC2.
- Thomsen-Friedenreich antigen => (Gal)1 (GalNAc)1 (GlcNAc)1 (Ser/Thr)1. UDP-N-acetyl-D-glucosamine + Thomsen-Friedenreich antigen <=> UDP + G13153 (R12705). Catalysed by beta-1,3-N-acetylglucosaminyltransferase 3: B3GNT3 (129559375).
- (GalNAc)1 (GlcNAc)1 (Ser/Thr)1 => (Gal)1 (GalNAc)1 (GlcNAc)1 (Ser/Thr)1. UDP-D-galactose + G00031 <=> UDP + G00032 (R07628, EC 2.4.1.-). Catalysed by beta-1,4-galactosyltransferase 5: B4GALT5 (129534831).

The pathway described above: Mucin type O-glycan biosynthesis - Moschus berezovskii (Chinese forest musk deer)
KEGG pathway mbez00512
Class: Metabolism > Glycan biosynthesis and metabolism

Modules complete in this genome
- O-glycan biosynthesis, mucin type core (M00056)
